Organism: Brassica oleracea
Source: MapMan bin assignment (PLAZA 5.0)

Genes assigned to this bin (13):
BolC2t09615H BolC9t57996H BolC2t07419H BolC9t58003H BolC2t07424H BolC3t13841H BolC9t52958H BolC2t07421H BolC2t07417H BolC1t02737H BolC7t43736H BolC3t19383H BolC2t06108H

MapMan bin: Protein homeostasis > proteolysis > serine-type peptidase activities > S8-class protease (subtilisin) families > protease (SBT4)
Identifier: 19.4.2.1.4
Parent bin: Protein homeostasis > proteolysis > serine-type peptidase activities > S8-class protease (subtilisin) families
